# Carbohydrate metabolism > plastidial glycolysis > phosphoglycerate mutase

Organism: Trifolium pratense
Source: MapMan bin assignment (PLAZA 5.0)

Genes assigned to this bin (2):
- TPR.G2209
- TPR.G35204

Identifier: 3.12.6
Parent bin: Carbohydrate metabolism > plastidial glycolysis
